One subsystem of AGORA2 Enterococcus durans IPLA 655, a genome-scale metabolic model of Enterococcus durans IPLA 655, version 2.01: 3 reactions and 3 genes.

- N-Formimidoyl-L-glutamate + H2O + H+ => Formamide + L-glutamate in the cytosol. formimidoylglutamase (EC 3.5.3.8), encoded by H318_RS19495.
- H2O + L-Histidinol phosphate => L-Histidinol + phosphate in the cytosol. histidinol-phosphatase (EC 3.1.3.15), encoded by 1288492.4.2187_11.peg.
- H2O + N-Formyl-L-aspartate <=> L-aspartate + Formate in the cytosol. N-Formyl-L-aspartate amidohydrolase, encoded by H318_RS26175.

Genes: H318_RS19495, 1288492.4.2187_11.peg, H318_RS26175

Subsystem: Histidine metabolism